(R)-pantothenate biosynthesis in Desulfosarcina widdelii

Class: Cofactor biosynthesis. Proteins placed by automatic annotation (unreviewed entries).

Sub-pathway: (R)-pantoate from 3-methyl-2-oxobutanoate
Step 1 of 2: 3-methyl-2-oxobutanoate hydroxymethyltransferase (EC 2.1.2.11). Genes: panB_1 (DSCW_06590, A0A5K7YTZ1), panB_2 (DSCW_13790, A0A5K7YW33), panB_3 (DSCW_44280, A0A5K7ZBB3), panB_4 (DSCW_53360, A0A5K7ZCL4)
  (6R)-5,10-methylene-5,6,7,8-tetrahydrofolate + 3-methyl-2-oxobutanoate + H2O = 2-dehydropantoate + (6S)-5,6,7,8-tetrahydrofolate [RHEA:11824]
Step 2 of 2: 2-dehydropantoate 2-reductase (EC 1.1.1.169). Genes: DSCW_14420 (A0A5K7Z021), panE_1 (DSCW_44290, A0A5K7Z4R5), DSCW_43920 (A0A5K7Z8F7), DSCW_02640 (A0A5K7Z8Q0), panE_2 (DSCW_53350, A0A5K7ZA50), DSCW_52300 (A0A5K7ZDM9), DSCW_59100 (A0A5K7ZFJ8)
  (R)-pantoate + NADP(+) = 2-dehydropantoate + NADPH + H(+) [RHEA:16233]

Sub-pathway: beta-alanine from L-aspartate
Step 1 of 1: aspartate 1-decarboxylase (EC 4.1.1.11). Genes: panD_1 (DSCW_04610, A0A5K7Z3J4), panD_2 (DSCW_53340, A0A5K7ZNT9)
  L-aspartate + H(+) = beta-alanine + CO2 [RHEA:19497]

Sub-pathway: (R)-pantothenate from (R)-pantoate and beta-alanine
Step 1 of 1: pantoate--beta-alanine ligase (AMP-forming) (EC 6.3.2.1). Genes: panC_1 (DSCW_04630, A0A5K7YUS4), panC_3 (DSCW_52290, A0A5K7Z728), panC_4 (DSCW_53330, A0A5K7Z7X3), panC_2 (DSCW_35110, A0A5K7ZCA3)
  (R)-pantoate + beta-alanine + ATP = (R)-pantothenate + AMP + diphosphate + H(+) [RHEA:10912]
